A KEGG organism pathway
Organism: Citrobacter rodentium (Prokaryotes > Bacteria > Enterobacteria > Citrobacter)
Derived from the reference map by orthology, which does not show that the pathway is active here.

## Genes
  ROD_09931: intimin-like protein [K13735]
  espG (ROD_29681): T3SS effector protein EspG [K12785]

This pathway is Bacterial invasion of epithelial cells - Citrobacter rodentium.
KEGG pathway cro05100
Class: Human Diseases > Infectious disease: bacterial
